Pyruvate fermentation to lactate in Veillonella rodentium

Class: Fermentation. Proteins placed by automatic annotation (unreviewed entries).

Other members. Genes: ldhB (SAMEA44547418_00518, A0A239YNR1)
